# Enzyme classification > EC_2 transferases > EC_2.7 transferase transferring phosphorus-containing group

Organism: Chlamydomonas reinhardtii
Source: MapMan bin assignment (PLAZA 5.0)

Genes assigned to this bin (489):
CHLRE_01g036700v5 CHLRE_03g187300v5 CHLRE_08g374200v5 CHLRE_12g529550v5 CHLRE_02g076000v5 CHLRE_01g036650v5 CHLRE_16g649000v5 CHLRE_02g141886v5 CHLRE_16g692228v5 CHLRE_12g554051v5 CHLRE_01g001678v5 CHLRE_02g111014v5 CHLRE_07g324866v5 CHLRE_07g341251v5 CHLRE_51g761547v5 CHLRE_13g582650v5 CHLRE_11g467634v5 CHLRE_11g467536v5 CHLRE_15g634878v5 CHLRE_02g074850v5 CHLRE_03g144011v5 CHLRE_11g467586v5 CHLRE_12g527000v5 CHLRE_12g542900v5 CHLRE_07g346550v5
CHLRE_16g687800v5 CHLRE_16g675750v5 CHLRE_02g095099v5 CHLRE_09g390097v5 CHLRE_12g553300v5 CHLRE_08g379600v5 CHLRE_11g467636v5 CHLRE_03g199050v5 CHLRE_07g339900v5 CHLRE_12g558300v5 CHLRE_17g747397v5 CHLRE_03g209505v5 CHLRE_10g429250v5 CHLRE_16g673821v5 CHLRE_03g184450v5 CHLRE_02g087850v5 CHLRE_08g369900v5 CHLRE_01g001700v5 CHLRE_06g287400v5 CHLRE_03g144464v5 CHLRE_09g394400v5 CHLRE_12g555800v5 CHLRE_06g287700v5 CHLRE_06g279050v5 CHLRE_07g353000v5
CHLRE_16g684400v5 CHLRE_12g490200v5 CHLRE_01g045600v5 CHLRE_02g097500v5 CHLRE_11g467720v5 CHLRE_04g223200v5 CHLRE_12g544550v5 CHLRE_17g726100v5 CHLRE_17g709750v5 CHLRE_02g141826v5 CHLRE_08g368150v5 CHLRE_16g654000v5 CHLRE_10g422900v5 CHLRE_13g592000v5 CHLRE_03g190050v5 CHLRE_16g694550v5 CHLRE_17g715700v5 CHLRE_06g304050v5 CHLRE_03g175600v5 CHLRE_07g314500v5 CHLRE_13g579650v5 CHLRE_12g507750v5 CHLRE_06g306050v5 CHLRE_08g378950v5 CHLRE_04g217700v5
CHLRE_01g038000v5 CHLRE_12g530550v5 CHLRE_06g288908v5 CHLRE_12g517000v5 CHLRE_02g141800v5 CHLRE_06g266450v5 CHLRE_01g032850v5 CHLRE_06g267400v5 CHLRE_15g641100v5 CHLRE_02g102650v5 CHLRE_13g564100v5 CHLRE_13g566350v5 CHLRE_14g626466v5 CHLRE_08g379500v5 CHLRE_07g325759v5 CHLRE_06g266150v5 CHLRE_02g104201v5 CHLRE_12g493250v5 CHLRE_19g750797v5 CHLRE_11g477450v5 CHLRE_12g526150v5 CHLRE_10g425350v5 CHLRE_10g457700v5 CHLRE_01g003800v5 CHLRE_08g364862v5
CHLRE_03g160350v5 CHLRE_02g099750v5 CHLRE_06g274550v5 CHLRE_09g390171v5 CHLRE_01g011800v5 CHLRE_16g692350v5 CHLRE_05g233550v5 CHLRE_09g402478v5 CHLRE_05g233600v5 CHLRE_16g676309v5 CHLRE_11g467584v5 CHLRE_03g169100v5 CHLRE_10g432150v5 CHLRE_02g107000v5 CHLRE_17g707650v5 CHLRE_13g574350v5 CHLRE_03g200200v5 CHLRE_14g632700v5 CHLRE_06g268950v5 CHLRE_11g467585v5 CHLRE_13g570250v5 CHLRE_04g217940v5 CHLRE_03g164250v5 CHLRE_16g654300v5 CHLRE_09g402330v5
CHLRE_17g698550v5 CHLRE_16g664850v5 CHLRE_13g584100v5 CHLRE_13g568050v5 CHLRE_09g388689v5 CHLRE_14g632860v5 CHLRE_11g481104v5 CHLRE_03g206257v5 CHLRE_17g696950v5 CHLRE_01g041550v5 CHLRE_12g543302v5 CHLRE_12g526650v5 CHLRE_16g649100v5 CHLRE_07g351900v5 CHLRE_02g102900v5 CHLRE_17g700133v5 CHLRE_01g001200v5 CHLRE_16g674403v5 CHLRE_16g672602v5 CHLRE_13g576600v5 CHLRE_19g750647v5 CHLRE_10g419450v5 CHLRE_02g117813v5 CHLRE_03g198550v5 CHLRE_03g154250v5
CHLRE_17g710650v5 CHLRE_02g117050v5 CHLRE_10g463500v5 CHLRE_10g431950v5 CHLRE_13g563733v5 CHLRE_09g395658v5 CHLRE_02g108750v5 CHLRE_10g434500v5 CHLRE_17g709500v5 CHLRE_03g176400v5 CHLRE_12g545750v5 CHLRE_17g696900v5 CHLRE_06g301000v5 CHLRE_02g141966v5 CHLRE_05g234656v5 CHLRE_01g008150v5 CHLRE_09g410332v5 CHLRE_09g390300v5 CHLRE_19g751147v5 CHLRE_17g726950v5 CHLRE_06g293300v5 CHLRE_07g349540v5 CHLRE_10g463550v5 CHLRE_02g098550v5 CHLRE_02g141946v5
CHLRE_03g144264v5 CHLRE_06g266250v5 CHLRE_03g193250v5 CHLRE_02g142226v5 CHLRE_09g403650v5 CHLRE_02g113600v5 CHLRE_01g030700v5 CHLRE_10g432250v5 CHLRE_02g111550v5 CHLRE_11g477000v5 CHLRE_07g340250v5 CHLRE_06g267650v5 CHLRE_06g278254v5 CHLRE_08g369700v5 CHLRE_11g467588v5 CHLRE_12g530000v5 CHLRE_16g673600v5 CHLRE_12g547200v5 CHLRE_09g403250v5 CHLRE_09g395695v5 CHLRE_12g499850v5 CHLRE_13g575300v5 CHLRE_09g389650v5 CHLRE_09g393650v5 CHLRE_06g265550v5
CHLRE_12g526295v5 CHLRE_12g537400v5 CHLRE_03g148850v5 CHLRE_08g368600v5 CHLRE_02g087750v5 CHLRE_09g404050v5 CHLRE_11g467589v5 CHLRE_03g205950v5 CHLRE_07g340300v5 CHLRE_09g400330v5 CHLRE_04g223500v5 CHLRE_02g146851v5 CHLRE_07g329850v5 CHLRE_03g194600v5 CHLRE_12g525300v5 CHLRE_13g607450v5 CHLRE_09g391356v5 CHLRE_09g393850v5 CHLRE_12g509001v5 CHLRE_12g516800v5 CHLRE_10g423200v5 CHLRE_04g217943v5 CHLRE_01g030100v5 CHLRE_16g674900v5 CHLRE_17g736250v5
CHLRE_12g486350v5 CHLRE_03g210849v5 CHLRE_10g445700v5 CHLRE_12g504250v5 CHLRE_07g316650v5 CHLRE_14g632650v5 CHLRE_10g435750v5 CHLRE_07g351800v5 CHLRE_42g760447v5 CHLRE_16g686734v5 CHLRE_09g400800v5 CHLRE_01g029500v5 CHLRE_07g324932v5 CHLRE_07g322350v5 CHLRE_01g016570v5 CHLRE_01g036000v5 CHLRE_04g217950v5 CHLRE_07g348450v5 CHLRE_02g075350v5 CHLRE_07g332300v5 CHLRE_02g095117v5 CHLRE_16g663200v5 CHLRE_07g347000v5 CHLRE_04g230438v5 CHLRE_01g031300v5
CHLRE_08g359900v5 CHLRE_05g234700v5 CHLRE_13g568550v5 CHLRE_07g339850v5 CHLRE_06g266100v5 CHLRE_10g462050v5 CHLRE_16g694950v5 CHLRE_03g206369v5 CHLRE_08g379850v5 CHLRE_06g306950v5 CHLRE_06g303100v5 CHLRE_02g099550v5 CHLRE_02g111950v5 CHLRE_19g751097v5 CHLRE_03g206650v5 CHLRE_01g008650v5 CHLRE_06g303150v5 CHLRE_12g545950v5 CHLRE_09g400849v5 CHLRE_02g075900v5 CHLRE_03g151300v5 CHLRE_03g157250v5 CHLRE_17g710600v5 CHLRE_17g717100v5 CHLRE_03g194500v5
CHLRE_06g266000v5 CHLRE_12g516650v5 CHLRE_10g460800v5 CHLRE_17g713750v5 CHLRE_10g464550v5 CHLRE_02g111500v5 CHLRE_11g483000v5 CHLRE_03g181700v5 CHLRE_16g674179v5 CHLRE_03g158300v5 CHLRE_09g413400v5 CHLRE_04g220000v5 CHLRE_02g108700v5 CHLRE_16g665364v5 CHLRE_02g147900v5 CHLRE_07g331300v5 CHLRE_08g382800v5 CHLRE_09g387208v5 CHLRE_12g526250v5 CHLRE_11g467568v5 CHLRE_17g739250v5 CHLRE_11g467770v5 CHLRE_09g411525v5 CHLRE_13g606600v5 CHLRE_01g014500v5
CHLRE_13g571700v5 CHLRE_09g398750v5 CHLRE_02g075850v5 CHLRE_02g081950v5 CHLRE_13g564500v5 CHLRE_12g551250v5 CHLRE_02g095300v5 CHLRE_05g246200v5 CHLRE_02g074370v5 CHLRE_16g681802v5 CHLRE_16g657350v5 CHLRE_02g141806v5 CHLRE_06g278230v5 CHLRE_19g750997v5 CHLRE_17g728700v5 CHLRE_07g334950v5 CHLRE_06g302800v5 CHLRE_09g396102v5 CHLRE_12g489850v5 CHLRE_10g461150v5 CHLRE_04g228800v5 CHLRE_02g104450v5 CHLRE_06g278231v5 CHLRE_02g141926v5 CHLRE_10g425000v5
CHLRE_07g354250v5 CHLRE_03g203500v5 CHLRE_12g490800v5 CHLRE_17g707800v5 CHLRE_15g639503v5 CHLRE_17g742400v5 CHLRE_03g160900v5 CHLRE_17g741900v5 CHLRE_14g613750v5 CHLRE_01g048650v5 CHLRE_02g108601v5 CHLRE_09g403950v5 CHLRE_06g253200v5 CHLRE_17g735550v5 CHLRE_04g217928v5 CHLRE_12g525950v5 CHLRE_12g538300v5 CHLRE_06g310100v5 CHLRE_12g560668v5 CHLRE_13g591050v5 CHLRE_06g280950v5 CHLRE_09g414650v5 CHLRE_08g385650v5 CHLRE_05g236216v5 CHLRE_01g064362v5
CHLRE_08g378850v5 CHLRE_01g052850v5 CHLRE_04g224450v5 CHLRE_09g400450v5 CHLRE_16g685389v5 CHLRE_16g675150v5 CHLRE_13g574300v5 CHLRE_01g052800v5 CHLRE_01g037100v5 CHLRE_12g525400v5 CHLRE_09g388700v5 CHLRE_04g228850v5 CHLRE_10g418900v5 CHLRE_16g687400v5 CHLRE_01g036250v5 CHLRE_13g576100v5 CHLRE_04g228208v5 CHLRE_16g683450v5 CHLRE_07g351825v5 CHLRE_12g516750v5 CHLRE_12g517600v5 CHLRE_02g095129v5 CHLRE_09g390134v5 CHLRE_01g055457v5 CHLRE_01g064727v5
CHLRE_12g510600v5 CHLRE_12g552150v5 CHLRE_17g723300v5 CHLRE_02g076900v5 CHLRE_06g278265v5 CHLRE_14g623950v5 CHLRE_02g112333v5 CHLRE_13g565200v5 CHLRE_12g526450v5 CHLRE_14g628237v5 CHLRE_07g349520v5 CHLRE_06g278140v5 CHLRE_01g034900v5 CHLRE_17g742250v5 CHLRE_13g563300v5 CHLRE_03g169500v5 CHLRE_09g389600v5 CHLRE_10g436100v5 CHLRE_03g144987v5 CHLRE_01g054750v5 CHLRE_03g146067v5 CHLRE_10g460700v5 CHLRE_03g153150v5 CHLRE_04g228300v5 CHLRE_07g325754v5
CHLRE_16g689300v5 CHLRE_02g113350v5 CHLRE_17g702600v5 CHLRE_11g467626v5 CHLRE_02g106650v5 CHLRE_13g574250v5 CHLRE_04g220050v5 CHLRE_10g426292v5 CHLRE_17g734250v5 CHLRE_16g689550v5 CHLRE_06g291600v5 CHLRE_06g296200v5 CHLRE_17g709900v5 CHLRE_11g483100v5 CHLRE_03g210065v5 CHLRE_12g516600v5 CHLRE_01g012950v5 CHLRE_15g635700v5 CHLRE_07g319350v5 CHLRE_07g349000v5 CHLRE_08g385750v5 CHLRE_07g352150v5 CHLRE_02g145500v5 CHLRE_16g676869v5 CHLRE_09g396065v5
CHLRE_14g632750v5 CHLRE_08g384250v5 CHLRE_09g398100v5 CHLRE_10g451450v5 CHLRE_08g385000v5 CHLRE_17g719450v5 CHLRE_05g238100v5 CHLRE_07g332700v5 CHLRE_09g416400v5 CHLRE_03g144847v5 CHLRE_02g114200v5 CHLRE_09g400886v5 CHLRE_06g287450v5 CHLRE_12g526051v5 CHLRE_06g271100v5 CHLRE_07g325739v5 CHLRE_03g206202v5 CHLRE_01g030600v5 CHLRE_12g498650v5 CHLRE_01g003524v5 CHLRE_02g095053v5 CHLRE_02g112500v5 CHLRE_02g108650v5 CHLRE_12g485600v5 CHLRE_07g320050v5
CHLRE_13g566450v5 CHLRE_02g087900v5 CHLRE_14g623926v5 CHLRE_04g217923v5 CHLRE_15g640750v5 CHLRE_16g674291v5 CHLRE_06g275450v5 CHLRE_09g393062v5 CHLRE_01g002550v5 CHLRE_13g605000v5 CHLRE_03g144484v5 CHLRE_14g628200v5 CHLRE_12g514650v5 CHLRE_01g025250v5 CHLRE_05g236000v5 CHLRE_12g494500v5 CHLRE_16g674065v5 CHLRE_17g710000v5 CHLRE_16g669800v5 CHLRE_16g676300v5 CHLRE_11g482800v5 CHLRE_09g388875v5 CHLRE_01g036900v5 CHLRE_08g358200v5 CHLRE_12g558700v5
CHLRE_02g103900v5 CHLRE_02g087800v5 CHLRE_06g251050v5 CHLRE_12g535100v5 CHLRE_16g684450v5 CHLRE_01g011850v5 CHLRE_02g098600v5 CHLRE_09g403850v5 CHLRE_13g589500v5 CHLRE_02g116700v5 CHLRE_09g413200v5 CHLRE_03g157200v5 CHLRE_12g525750v5 CHLRE_05g235450v5

Identifier: 50.2.7
Parent bin: Enzyme classification > EC_2 transferases
